One subsystem of Gut microbiome atlas model msp_0949, a genome-scale metabolic model of unclassified Erysipelotrichaceae (metagenomic species pangenome msp_0949): 8 reactions.
The model file names no subsystems; reactions are grouped by the subsystem or pathway that their identifiers have in BiGG, VMH, KEGG or MetaCyc, so a group may be only a fragment of its pathway.

1. 1-(5-Phospho-D-ribosyl)-ATP:pyrophosphate phosphoribosyl-transferase, EC 2.4.2.17
   ATP + PRPP -> PPi + Phosphoribosyl-ATP  (cytosol)

2. Phosphoribosyl-ATP pyrophosphohydrolase, EC 3.6.1.31
   H2O + Phosphoribosyl-ATP -> PPi + Phosphoribosyl-AMP  (cytosol)

3. 1-(5-phospho-D-ribosyl)-AMP 1,6-hydrolase, EC 3.5.4.19
   H2O + Phosphoribosyl-AMP <-> phosphoribosylformiminoaicar-phosphate  (cytosol)

4. N-(5'-Phospho-D-ribosylformimino)-5-amino-1-, EC 5.3.1.16
   phosphoribosylformiminoaicar-phosphate <-> phosphoribulosylformimino-AICAR-phosphate  (cytosol)

5. Imidazole-glycerol-3-phosphate synthase, EC 2.4.2.-, 4.1.3.-, 4.3.2.10
   L-Glutamine + phosphoribulosylformimino-AICAR-phosphate -> L-Glutamate + H+ + D-erythro-imidazol-glycerol-phosphate + AICAR  (cytosol)

6. 5-Amino-2-oxopentanoate:2-oxoglutarate aminotransferase, EC 2.6.1.9
   2-Oxoglutarate + L-histidinol-phosphate <-> L-Glutamate + imidazole acetol-phosphate  (cytosol)

7. D-erythro-1-(Imidazol-4-yl)glycerol 3-phosphate hydro-lyase, EC 4.2.1.19
   D-erythro-imidazol-glycerol-phosphate -> H2O + imidazole acetol-phosphate  (cytosol)

8. L-Histidinol-phosphate phosphohydrolase, EC 3.1.3.15
   H2O + L-histidinol-phosphate -> Phosphate + H+ + L-Histidinol  (cytosol)

Subsystem: Histidine metabolism